Chondroitin sulfate biosynthesis in Rhinolophus ferrumequinum

Class: Glycan metabolism. Proteins placed by automatic annotation (unreviewed entries).

Member: protein xylosyltransferase (EC 2.4.2.26). Genes: XYLT1 (A0A671FRB8), XYLT2 (A0A671G885)
  L-seryl-[protein] + UDP-alpha-D-xylose = 3-O-(beta-D-xylosyl)-L-seryl-[protein] + UDP + H(+) [RHEA:50192]
